Glycolysis in Thermomonospora echinospora

Class: Carbohydrate degradation. Proteins placed by automatic annotation (unreviewed entries).

Sub-pathway: D-glyceraldehyde 3-phosphate and glycerone phosphate from D-glucose
Step 2 of 4: glucose-6-phosphate isomerase (EC 5.3.1.9). Genes: pgi (SAMN04489712_10878, A0A1H6BWP1)
  alpha-D-glucose 6-phosphate = beta-D-fructose 6-phosphate [RHEA:11816]
Step 3 of 4: diphosphate--fructose-6-phosphate 1-phosphotransferase (EC 2.7.1.90). Genes: pfp (SAMN04489712_101125, A0A1H5S9T8)
  beta-D-fructose 6-phosphate + diphosphate = beta-D-fructose 1,6-bisphosphate + phosphate + H(+) [RHEA:13613]
Step 4 of 4: fructose-bisphosphate aldolase (EC 4.1.2.13). Genes: SAMN04489712_12449 (A0A1H6DYN6)
  beta-D-fructose 1,6-bisphosphate = D-glyceraldehyde 3-phosphate + dihydroxyacetone phosphate [RHEA:14729]

Sub-pathway: D-glyceraldehyde 3-phosphate from glycerone phosphate
Step 1 of 1: triose-phosphate isomerase (EC 5.3.1.1). Genes: tpiA (SAMN04489712_10858, A0A1H6BVW8)
  D-glyceraldehyde 3-phosphate = dihydroxyacetone phosphate [RHEA:18585]

Sub-pathway: pyruvate from D-glyceraldehyde 3-phosphate
Step 2 of 5: phosphoglycerate kinase (EC 2.7.2.3). Genes: pgk (SAMN04489712_10857, A0A1H6BXC0)
  (2R)-3-phosphoglycerate + ATP = (2R)-3-phospho-glyceroyl phosphate + ADP [RHEA:14801]
Step 3 of 5: phosphoglycerate mutase (2,3-diphosphoglycerate-dependent) (EC 5.4.2.11); phosphoglycerate mutase (2,3-diphosphoglycerate-independent) (EC 5.4.2.12). Genes: gpmA (SAMN04489712_11882, A0A1H6DKN8)
  (2R)-2-phosphoglycerate = (2R)-3-phosphoglycerate [RHEA:15901]
Step 4 of 5: phosphopyruvate hydratase (EC 4.2.1.11). Genes: eno (SAMN04489712_105358, A0A1H6ACX6)
  (2R)-2-phosphoglycerate = phosphoenolpyruvate + H2O [RHEA:10164]
Step 5 of 5: pyruvate kinase (EC 2.7.1.40). Genes: SAMN04489712_101352 (A0A1H5SSX4)
  pyruvate + ATP = phosphoenolpyruvate + ADP + H(+) [RHEA:18157]
